Organism: Arabidopsis thaliana
Source: MapMan bin assignment (MapMan store resource 532)

Genes assigned to this bin (2):
- AT4G11120
- emb2726 (elongation factor Ts family protein)

MapMan bin: Protein biosynthesis > organelle machinery > translation elongation > elongation factor (EF-Ts)
Identifier: 17.6.4.2
Parent bin: Protein biosynthesis > organelle machinery > translation elongation
